# Hepatocellular carcinoma - Macaca nemestrina (pig-tailed macaque)
KEGG pathway mni05225
Organism: Macaca nemestrina (pig-tailed macaque) (Eukaryotes > Animals > Mammals > Primates)
The steps and any description are KEGG's general ones. This genome's genes are matched to them by orthology.
Class: Human Diseases > Cancer: specific types

## Interactions and regulation (reference wiring, genes placed by orthology)
  Key: -> activation, -| inhibition, => induced expression, =| repressed expression, --- binding, -+- dissociation, ..> indirect effect, -/- lost interaction, ... state change.
  TGFA -> EGFR
  EGFR -> SHC1 group (SHC1, SHC2, SHC3, SHC4); PIK3CB group (PIK3CB, PIK3CD, PIK3CA, PIK3R1, PIK3R2, PIK3R3)
  EGFR -> PLCG1/PLCG2 (indirect effect)
  SHC1 group -> GRB2
  GRB2 -> SOS1/SOS2
  SOS1/SOS2 -> HRAS/KRAS/NRAS
  HRAS/KRAS/NRAS -> ARAF/BRAF/RAF1
  ARAF/BRAF/RAF1 -> MAP2K1/MAP2K2 (phosphorylation)
  MAP2K1/MAP2K2 -> MAPK1/MAPK3 (phosphorylation)
  PLCG1/PLCG2 -> D-myo-Inositol 1,4,5-trisphosphate; Diacylglycerol
  Diacylglycerol -> PRKCA/PRKCB/PRKCG
  PRKCA/PRKCB/PRKCG -> ELK1
  PIK3CB group -> Phosphatidylinositol-3,4,5-trisphosphate
  Phosphatidylinositol-3,4,5-trisphosphate -> AKT3/AKT1/AKT2
  AKT3/AKT1/AKT2 -> MTOR (indirect effect)
  AKT3/AKT1/AKT2 -| BAD
  BAD -| BCL2L1
  MTOR -> RPS6KB2/RPS6KB1
  Calcium cation -> PRKCA/PRKCB/PRKCG
  RB1 -/- E2F1/E2F2/E2F3
  IGF2 -> IGF1R
  IGF1R -> SHC1 group; PIK3CB group
  TERT -> DNA
  PTEN -/- Phosphatidylinositol-3,4,5-trisphosphate
  TP53 -/- CDKN1A; GADD45B/GADD45A/GADD45G; BAX; BAK1; DDB2; POLK
  CDKN2A -/- the complex of CDK4/CDK6 + CCND1
  the complex of CDK4/CDK6 + CCND1 phosphorylates RB1
  RB1 -+- E2F1/E2F2/E2F3
  TGFB1/TGFB2/TGFB3 -> the complex of TGFBR1 + TGFBR2
  the complex of TGFBR1 + TGFBR2 -/- SMAD2/SMAD3
  SMAD2/SMAD3 --- SMAD4
  WNT1 group (WNT1, WNT2, WNT2B, WNT3, WNT3A, WNT4, WNT5A, WNT5B, WNT6, WNT7A, WNT7B, WNT8A, WNT8B, WNT9B, WNT9A, WNT10A, WNT10B, WNT11, WNT16) -> the complex of LRP5/LRP6 + FZD7 group (FZD7, FZD1, FZD2, FZD3, FZD4, FZD5, FZD8, FZD6, FZD10, FZD9)
  FZD7 group -> DVL2/DVL3/DVL1
  DVL2/DVL3/DVL1 --- FRAT1/FRAT2/105493979 [FRAT2]
  DVL2/DVL3/DVL1 -| GSK3B
  Superoxide -| KEAP1
  KEAP1 -| NFE2L2
  Acrolein -| KEAP1
  Hydroperoxyl radical -| KEAP1
  4-Hydroxynonenal -| KEAP1
  the complex of AXIN1/AXIN2 + APC2/APC + GSK3B -| the complex of CSNK1A1/CSNK1A1L/105493211 [CSNK1A] + CTNNB1 (phosphorylation)
  Hydrogen peroxide -| KEAP1
  Nitric oxide -| KEAP1
  CTNNB1 -> TCF7 group (TCF7, TCF7L1, TCF7L2, LEF1)
  TCF7 group => MYC; CCND1
  Hydroxyl radical -| KEAP1
  NFE2L2 => HMOX1; NQO1; GSTO2 group (GSTO2, GSTO1, GSTM3, GSTM5, GSTM4, GSTM2, MGST1, GSTA4, MGST3, MGST2, GSTT2B, GSTP1, 105490853 [GST], 105490855 [GST], 105490856 [GST], 105490857 [GST], 105490936 [GST], 105497402 [GST], 105497405 [GST], 105497406 [GST]); TXNRD3/TXNRD2/TXNRD1
  HGF -> MET
  MET -> GRB2; GAB1
  GAB1 -> PIK3CB group
  AKT3/AKT1/AKT2 -| BAD (phosphorylation)
  the complex of ARID1B/ARID1A + ACTG1/ACTB/105474784 [ACTB_G1] + PHF10/DPF3/DPF1 + ACTL6A/ACTL6B + SMARCD3/SMARCD2/SMARCD1 + SMARCE1 --- the complex of SMARCB1 + SMARCC2/SMARCC1 + SMARCA4
  the complex of SMARCB1 + SMARCC2/SMARCC1 + SMARCA4 --- the complex of ARID2 + PBRM1 + SMARCE1 + BRD7 + ACTG1/ACTB/105474784 [ACTB_G1] + ACTL6A/ACTL6B + SMARCD3/SMARCD2/SMARCD1 + PHF10/DPF3/DPF1

## Genes
  WNT2 (105475541): protein Wnt-2 [K00182]
  WNT2B (105479182): protein Wnt-2b [K00182]
  WNT3 (105468256): proto-oncogene Wnt-3 [K00312]
  WNT3A (105499661): protein Wnt-3a [K00312]
  NQO1 (105491348): NAD(P)H dehydrogenase [quinone] 1 [K00355; EC 1.6.5.2]
  WNT4 (105494399): protein Wnt-4 isoform X2 [K00408]
  WNT5A (105480585): protein Wnt-5a isoform X1 [K00444]
  WNT5B (105484103): protein Wnt-5b isoform X1 [K00444]
  WNT6 (105481234): protein Wnt-6 isoform X1 [K00445]
  HMOX1 (105493975): heme oxygenase 1 [K00510; EC 1.14.14.18]
  WNT7A (105477747): protein Wnt-7a [K00572]
  WNT7B (105489807): protein Wnt-7b isoform X1 [K00572]
  WNT8A (105467084): protein Wnt-8a [K00714]
  WNT8B (105478396): protein Wnt-8b [K00714]
  GSTO2 (105478308): glutathione S-transferase omega-2 isoform X1 [K00799; EC 2.5.1.18]
  GSTO1 (105478309): glutathione S-transferase omega-1 isoform X1 [K00799; EC 2.5.1.18]
  GSTM3 (105479264): glutathione S-transferase Mu 3 isoform X1 [K00799; EC 2.5.1.18]
  GSTM5 (105479265): glutathione S-transferase Mu 5 [K00799; EC 2.5.1.18]
  GSTM4 (105479266): glutathione S-transferase Mu 4 isoform X1 [K00799; EC 2.5.1.18]
  GSTM2 (105479268): glutathione S-transferase Mu 2 isoform X1 [K00799; EC 2.5.1.18]
  MGST1 (105481596): microsomal glutathione S-transferase 1 isoform X1 [K00799; EC 2.5.1.18]
  GSTA4 (105490851): glutathione S-transferase A4 [K00799; EC 2.5.1.18]
  105490853: glutathione S-transferase A5 isoform X1 [K00799; EC 2.5.1.18]
  105490855: glutathione S-transferase A3 [K00799; EC 2.5.1.18]
  105490856: glutathione S-transferase A1-like [K00799; EC 2.5.1.18]
  105490857: glutathione S-transferase A1 [K00799; EC 2.5.1.18]
  105490936: glutathione S-transferase A1-like [K00799; EC 2.5.1.18]
  MGST3 (105492962): microsomal glutathione S-transferase 3 [K00799; EC 2.5.1.18]
  MGST2 (105493275): microsomal glutathione S-transferase 2 isoform X1 [K00799; EC 2.5.1.18]
  105497402: glutathione S-transferase theta-4 [K00799; EC 2.5.1.18]
  GSTT2B (105497404): glutathione S-transferase theta-2B [K00799; EC 2.5.1.18]
  105497405: glutathione S-transferase theta-1 isoform X1 [K00799; EC 2.5.1.18]
  105497406: glutathione S-transferase theta-4-like isoform X1 [K00799; EC 2.5.1.18]
  PIK3CB (105469947): phosphatidylinositol 4,5-bisphosphate 3-kinase catalytic subunit beta isoform isoform X1 [K00922; EC 2.7.1.153]
  PIK3CD (105478978): phosphatidylinositol 4,5-bisphosphate 3-kinase catalytic subunit delta isoform isoform X1 [K00922; EC 2.7.1.153]
  PIK3CA (105489973): phosphatidylinositol 4,5-bisphosphate 3-kinase catalytic subunit alpha isoform [K00922; EC 2.7.1.153]
  WNT9B (105469589): protein Wnt-9b [K01064]
  WNT9A (105499659): protein Wnt-9a [K01064]
  PTEN (105480917): phosphatidylinositol 3,4,5-trisphosphate 3-phosphatase and dual-specificity protein phosphatase PTEN isoform X1 [K01110; EC 3.1.3.16, 3.1.3.48, 3.1.3.67]
  PLCG1 (105496357): 1-phosphatidylinositol 4,5-bisphosphate phosphodiesterase gamma-1 isoform X1 [K01116; EC 3.1.4.11]
  WNT10A (105481233): protein Wnt-10a [K01357]
  WNT10B (105492890): protein Wnt-10b [K01357]
  WNT11 (105468775): protein Wnt-11 isoform X1 [K01384]
  WNT16 (105475297): protein Wnt-16 [K01558]
  APC2 (105486099): adenomatous polyposis coli protein 2 isoform X1 [K02085]
  APC (105499964): adenomatous polyposis coli protein isoform X1 [K02085]
  CDK4 (105474081): cyclin-dependent kinase 4 [K02089; EC 2.7.11.22]
  CDK6 (105475503): cyclin-dependent kinase 6 isoform X1 [K02091; EC 2.7.11.22]
  CTNNB1 (105480261): catenin beta-1 isoform X1 [K02105]
  AXIN1 (105485918): axin 1 [K02157]
  BAD (105469512): bcl2-associated agonist of cell death [K02158]
  BAX (105478665): apoptosis regulator BAX isoform X1 [K02159]
  FZD2 (105468999): frizzled-2 [K02235]
  FZD3 (105482143): LOW QUALITY PROTEIN: frizzled-3 [K02329]
  DVL2 (105473235): segment polarity protein dishevelled homolog DVL-2 isoform X1 [K02353]
  DVL3 (105480120): segment polarity protein dishevelled homolog DVL-3 isoform X1 [K02353]
  DVL1 (105498314): LOW QUALITY PROTEIN: segment polarity protein dishevelled homolog DVL-1 [K02353]
  FZD4 (105468880): frizzled-4 isoform X1 [K02354]
  FZD5 (105468003): frizzled-5 [K02375]
  FZD8 (105495957): LOW QUALITY PROTEIN: frizzled-8 [K02375]
  FZD6 (105476018): frizzled-6 isoform X1 [K02376]
  FZD7 (105468085): frizzled-7 [K02432]
  FZD1 (105475481): frizzled-1 [K02432]
  TCF7 (105467144): transcription factor 7 [K02620]
  PIK3R1 (105475205): phosphatidylinositol 3-kinase regulatory subunit alpha isoform X1 [K02649]
  PIK3R2 (105488082): LOW QUALITY PROTEIN: phosphatidylinositol 3-kinase regulatory subunit beta [K02649]
  PIK3R3 (105494953): LOW QUALITY PROTEIN: phosphatidylinositol 3-kinase regulatory subunit gamma [K02649]
  PRKCA (105469029): protein kinase C alpha type isoform X1 [K02677; EC 2.7.11.13]
  HRAS (105494134): GTPase HRas isoform X1 [K02833]
  FZD10 (105490525): frizzled-10 [K02842]
  FZD9 (105496750): frizzled-9 [K02842]
  LRP5 (105469707): LOW QUALITY PROTEIN: low-density lipoprotein receptor-related protein 5 [K03068]
  LRP6 (105482314): low-density lipoprotein receptor-related protein 6 [K03068]
  FRAT1 (105478500): frequently rearranged in advanced T-cell lymphomas 1 [K03069]
  GSK3B (105470323): glycogen synthase kinase-3 beta isoform X1 [K03083; EC 2.7.11.26]
  FRAT2 (105478452): frequently rearranged in advanced T-cell lymphomas 2 [K03096]
  105493979: frequently rearranged in advanced T-cell lymphomas 2 [K03096]
  SOS1 (105465416): son of sevenless homolog 1 [K03099]
  SOS2 (105481847): LOW QUALITY PROTEIN: son of sevenless homolog 2 [K03099]
  WNT1 (105492891): proto-oncogene Wnt-1 [K03209]
  POLK (105475129): DNA polymerase kappa isoform X1 [K03511; EC 2.7.7.7]
  EGFR (105493061): epidermal growth factor receptor isoform X1 [K04361; EC 2.7.10.1]
  GRB2 (105469160): growth factor receptor-bound protein 2 [K04364]
  BRAF (105471274): serine/threonine-protein kinase B-raf isoform X1 [K04365; EC 2.7.11.1]
  RAF1 (105477727): RAF proto-oncogene serine/threonine-protein kinase isoform X1 [K04366; EC 2.7.11.1]
  MAP2K1 (105488275): dual specificity mitogen-activated protein kinase kinase 1 [K04368; EC 2.7.12.2]
  MAP2K2 (105485357): dual specificity mitogen-activated protein kinase kinase 2 isoform X1 [K04369; EC 2.7.12.2]
  MAPK1 (105480656): LOW QUALITY PROTEIN: mitogen-activated protein kinase 1 [K04371; EC 2.7.11.24]
  MAPK3 (105482882): mitogen-activated protein kinase 3 [K04371; EC 2.7.11.24]
  ELK1 (105463962): ETS domain-containing protein Elk-1 [K04375]
  MYC (105492792): myc proto-oncogene protein isoform X1 [K04377]
  AXIN2 (105469022): axin-2 isoform X1 [K04385]
  TGFBR2 (105470963): TGF-beta receptor type-2 isoform X1 [K04388; EC 2.7.11.30]
  GADD45B (105485789): growth arrest and DNA damage-inducible protein GADD45 beta [K04402]
  GADD45A (105498437): growth arrest and DNA damage-inducible protein GADD45 alpha [K04402]
  GADD45G (105498812): growth arrest and DNA damage-inducible protein GADD45 gamma [K04402]
  TP53 (105473688): cellular tumor antigen p53 [K04451]
  AKT3 (105474669): RAC-gamma serine/threonine-protein kinase isoform X1 [K04456; EC 2.7.11.1]
  AKT1 (105489842): RAC-alpha serine/threonine-protein kinase [K04456; EC 2.7.11.1]
  AKT2 (105495343): RAC-beta serine/threonine-protein kinase isoform X1 [K04456; EC 2.7.11.1]
  TCF7L1 (105465371): transcription factor 7-like 1 [K04490]
  TCF7L2 (105467983): transcription factor 7-like 2 [K04491]
  LEF1 (105486288): lymphoid enhancer-binding factor 1 [K04492]
  SMAD2 (105489370): mothers against decapentaplegic homolog 2 isoform X1 [K04500]
  SMAD4 (105489417): mothers against decapentaplegic homolog 4 [K04501]
  CCND1 (105469727): G1/S-specific cyclin-D1 [K04503]
  BCL2L1 (105496162): bcl-2-like protein 1 isoform X1 [K04570]
  TGFBR1 (105477209): TGF-beta receptor type-1 isoform X1 [K04674; EC 2.7.11.30]
  RPS6KB2 (105469679): ribosomal protein S6 kinase beta-2 isoform X1 [K04688; EC 2.7.11.1]
  RPS6KB1 (105476846): ribosomal protein S6 kinase beta-1 isoform X1 [K04688; EC 2.7.11.1]
  IGF1R (105479398): insulin-like growth factor 1 receptor isoform X1 [K05087; EC 2.7.10.1]
  MET (105475620): hepatocyte growth factor receptor [K05099; EC 2.7.10.1]
  HGF (105475398): hepatocyte growth factor isoform X1 [K05460]
  NFE2L2 (105483176): nuclear factor erythroid 2-related factor 2 isoform X1 [K05638]
  ACTG1 (105469296): actin, cytoplasmic 2 [K05692]
  105474784: LOW QUALITY PROTEIN: actin-like [K05692]
  ACTB (105497365): actin, cytoplasmic 1 [K05692]
  PLCG2 (105491204): 1-phosphatidylinositol 4,5-bisphosphate phosphodiesterase gamma-2 isoform X1 [K05859; EC 3.1.4.11]
  SHC1 (105497981): SHC-transforming protein 1 isoform X1 [K06279]
  RB1 (105490695): retinoblastoma-associated protein isoform X1 [K06618]
  E2F3 (105482518): transcription factor E2F3 isoform X1 [K06620]
  CDKN2A (105498410): cyclin-dependent kinase inhibitor 2A [K06621]
  CDKN1A (105474528): cyclin-dependent kinase inhibitor 1 [K06625]
  MTOR (105473151): LOW QUALITY PROTEIN: serine/threonine-protein kinase mTOR [K07203; EC 2.7.11.1]
  KRAS (105492133): GTPase KRas isoform X1 [K07827]
  NRAS (105479146): GTPase NRas [K07828]
  TGFA (105465222): protransforming growth factor alpha [K08774]
  ARAF (105463916): serine/threonine-protein kinase A-Raf isoform X1 [K08845; EC 2.7.11.1]
  CSNK1A1 (105466885): casein kinase I isoform X1 [K08957; EC 2.7.11.1]
  CSNK1A1L (105486032): casein kinase I [K08957; EC 2.7.11.1]
  105493211: casein kinase I-like isoform X1 [K08957; EC 2.7.11.1]
  E2F2 (105494424): LOW QUALITY PROTEIN: transcription factor E2F2 [K09389]
  GAB1 (105493302): GRB2-associated-binding protein 1 isoform X1 [K09593]
  DDB2 (105471678): DNA damage-binding protein 2 isoform X1 [K10140]
  KEAP1 (105475619): kelch-like protein 19 [K10456]
  TERT (105464568): telomerase reverse transcriptase isoform X1 [K11126; EC 2.7.7.49]
  ACTL6A (105489965): actin-like protein 6A [K11340]
  SMARCA4 (105473733): transcription activator BRG1 isoform X4 [K11647; EC 5.6.2.-]
  SMARCB1 (105497395): SWI/SNF-related matrix-associated actin-dependent regulator of chromatin subfamily B member 1 isoform X1 [K11648]
  SMARCC2 (105474154): SWI/SNF complex subunit SMARCC2 isoform X1 [K11649]
  SMARCC1 (105480388): SWI/SNF complex subunit SMARCC1 [K11649]
  SMARCD3 (105474917): SWI/SNF-related matrix-associated actin-dependent regulator of chromatin subfamily D member 3 isoform X1 [K11650]
  SMARCD2 (105483031): SWI/SNF-related matrix-associated actin-dependent regulator of chromatin subfamily D member 2 [K11650]
  SMARCD1 (105492854): SWI/SNF-related matrix-associated actin-dependent regulator of chromatin subfamily D member 1 isoform X1 [K11650]
  SMARCE1 (105472205): SWI/SNF-related matrix-associated actin-dependent regulator of chromatin subfamily E member 1 isoform X1 [K11651]
  ACTL6B (105497016): actin-like protein 6B isoform X1 [K11652]
  ARID1B (105478732): LOW QUALITY PROTEIN: AT-rich interactive domain-containing protein 1B [K11653]
  ARID1A (105494512): AT-rich interactive domain-containing protein 1A isoform X1 [K11653]
  BRD7 (105492283): LOW QUALITY PROTEIN: bromodomain-containing protein 7 [K11723]
  PBRM1 (105480555): LOW QUALITY PROTEIN: protein polybromo-1 [K11757]
  ARID2 (105470091): AT-rich interactive domain-containing protein 2 [K11765]
  TGFB1 (105495300): transforming growth factor beta-1 [K13375]
  TGFB2 (105493507): transforming growth factor beta-2 isoform X1 [K13376]
  TGFB3 (105495762): transforming growth factor beta-3 [K13377]
  IGF2 (105469784): insulin-like growth factor II isoform X1 [K13769]
  BAK1 (105474465): bcl-2 homologous antagonist/killer isoform X1 [K14021]
  SHC2 (105486618): SHC-transforming protein 2 isoform X1 [K17447]
  SHC3 (105498803): SHC-transforming protein 3 [K17448]
  SHC4 (105490670): SHC-transforming protein 4 isoform X1 [K17449]
  E2F1 (105496223): transcription factor E2F1 [K17454]
  PRKCB (105485029): protein kinase C beta type isoform X1 [K19662; EC 2.7.11.13]
  PRKCG (105497021): protein kinase C gamma type [K19663; EC 2.7.11.13]
  TXNRD3 (105470228): thioredoxin reductase 3 isoform X2 [K22182; EC 1.8.1.9]
  TXNRD2 (105480714): thioredoxin reductase 2, mitochondrial isoform X2 [K22182; EC 1.8.1.9]
  TXNRD1 (105497720): thioredoxin reductase 1, cytoplasmic isoform X1 [K22182; EC 1.8.1.9]
  PHF10 (105487600): PHD finger protein 10 isoform X1 [K22197]
  DPF3 (105494301): zinc finger protein DPF3 isoform X1 [K22198]
  DPF1 (105495416): zinc finger protein neuro-d4 isoform X1 [K22198]
  SMAD3 (105488126): mothers against decapentaplegic homolog 3 isoform X1 [K23605]
  GSTP1 (105469690): glutathione S-transferase P [K23790; EC 2.5.1.18]
